Organism: Rheinheimera riviphila. Proteins placed by automatic annotation (unreviewed entries).

Sub-pathway: FMN from riboflavin (ATP route)
Step 1 of 1: riboflavin kinase (EC 2.7.1.26); FAD synthase (EC 2.7.7.2). Genes: EOE67_00845 (A0A437R528)
  riboflavin + ATP = FMN + ADP + H(+) [RHEA:14357]
  FMN + ATP + H(+) = FAD + diphosphate [RHEA:17237]

Pathway: FMN biosynthesis (cofactor biosynthesis) in Rheinheimera riviphila.
